# RNA degradation - Anastrepha obliqua (West Indian fruit fly)
KEGG pathway aoq03018
Organism: Anastrepha obliqua (West Indian fruit fly) (Eukaryotes > Animals > Insects > Diptera)
Derived from the reference map by orthology, which does not show that the pathway is active here.
Only part of this genome's gene assignments is listed here.
Class: Genetic Information Processing > Folding, sorting and degradation

## Interactions and regulation (reference wiring, genes placed by orthology)
- PAN2 binds PAN3.
- pAbp binds Tob.
- pAbp activates PAN3 by binding.
- pAbp activates Pop2.

## Genes
- PNPase (129239221): polyribonucleotide nucleotidyltransferase [K00962; EC 2.7.7.8]
- Eno (129248491): enolase 1/2/3 [K01689; EC 4.2.1.11]
- Trf4-1 (129239608): non-canonical poly(A) RNA polymerase PAPD5/7 [K03514; EC 2.7.7.19]
- Rrp45 (129239149): exosome complex component RRP45 [K03678]
- Rrp4 (129239085): exosome complex component RRP4 [K03679]
- Hsc70-5 (129243953): heat shock 70 kDa protein cognate 5 [K04043]
- Hsp60A (129237596): heat shock protein 60A [K04077; EC 5.6.1.7]
- Csl4 (129237346): exosome complex component CSL4 [K07573]
- Cnot4 (129240496): CCR4-NOT transcription complex subunit 4 [K10643; EC 2.3.2.27]
- Ski6 (129249305): exosome complex component RRP41 [K11600]
- PAN2 (129243873): PAB-dependent poly(A)-specific ribonuclease subunit 2 [K12571; EC 3.1.13.4]
- PAN3 (129241991): PAB-dependent poly(A)-specific ribonuclease subunit 3 [K12572]
- Not3 (129246954): CCR4-NOT transcription complex subunit 3 [K12580]
- Pop2 (129243011): CCR4-NOT transcription complex subunit 7/8 [K12581]
- Dcps (129235485): m7GpppX diphosphatase [K12584; EC 3.6.1.59]
- Dis3 (129252975): exosome complex exonuclease DIS3/RRP44 [K12585; EC 3.1.13.-]
- 129242319: exosome complex component RRP43 [K12586]
- Mtr3 (129243086): exosome complex component MTR3 [K12587]
- Rrp42 (129245556): exosome complex component RRP42 [K12589]
- Rrp46 (129253004): exosome complex component RRP46 [K12590]
- Rrp6 (129246399): exosome complex exonuclease RRP6 [K12591; EC 3.1.13.-]
- Rrp47 (129237775): exosome complex protein LRP1 [K12592]
- Mpp6 (129249317): M-phase phosphoprotein 6, animal type [K12593]
- 129247788: exosome RNA helicase MTR4-like [K12598; EC 5.6.2.6]
- tst (129253194): antiviral helicase SKI2 [K12599; EC 5.6.2.6]
- 129244807: superkiller protein 3 [K12600]
- 129235650: WD repeat-containing protein 61 [K12602]
- twin (129235667): CCR4-NOT transcription complex subunit 6 [K12603; EC 3.1.13.4]
- Not1 (129244982): CCR4-NOT transcription complex subunit 1 [K12604]
- Rga (129247528): CCR4-NOT transcription complex subunit 2 [K12605]
- Rcd-1 (129237205): CCR4-NOT transcription complex subunit 9 [K12606]
- Not10 (129235927): CCR4-NOT transcription complex subunit 10 [K12607]
- DCP1 (129244008): mRNA-decapping enzyme 1B [K12611; EC 3.-.-.-]
- me31B (129235862): ATP-dependent RNA helicase DDX6/DHH1 [K12614; EC 5.6.2.7]
- Edc3 (129242874): enhancer of mRNA-decapping protein 3 [K12615]
- Patr-1 (129247026): DNA topoisomerase 2-associated protein PAT1 [K12617]
- pcm (129237282): 5'-3' exoribonuclease 1 [K12618; EC 3.1.13.-]
- Rat1 (129247378): 5'-3' exoribonuclease 2 [K12619; EC 3.1.13.-]
- LSm1 (129246376): U6 snRNA-associated Sm-like protein LSm1 [K12620]
- 129241584: U6 snRNA-associated Sm-like protein LSm2 [K12621]
- LSm3 (129251188): U6 snRNA-associated Sm-like protein LSm3 [K12622]
- 129248554: U6 snRNA-associated Sm-like protein LSm4 [K12623]
- 129244748: U6 snRNA-associated Sm-like protein LSm6 [K12625]
- LSm7 (129248781): U6 snRNA-associated Sm-like protein LSm7 [K12626]
- 129242554: U6 snRNA-associated Sm-like protein LSm8 [K12627]
- pAbp (129244655): polyadenylate-binding protein [K13126]
- Rhau (129242904): ATP-dependent RNA helicase DHX36 [K14442; EC 5.6.2.6]
- Tob (129237333): protein Tob/BTG [K14443]
